# Methane metabolism - Denitratisoma sp. DHT3
KEGG pathway deni00680
Organism: Denitratisoma sp. DHT3 (Prokaryotes > Bacteria > Betaproteobacteria > Denitratisoma)
Genes are placed on KEGG's reference pathway by orthology. The organism may not use every step.
Only part of this genome's gene assignments is listed here.
Class: Metabolism > Energy metabolism

F420 biosynthesis, archaea (module M00378, partly present)
1) 5-Amino-6-(1-D-ribitylamino)uracil => 5-Amino-5-(4-hydroxybenzyl)-6-(D-ribitylimino)-5,6-dihydrouracil. 5-Amino-6-(1-D-ribitylamino)uracil + L-Tyrosine + S-Adenosyl-L-methionine <=> 5-Amino-5-(4-hydroxybenzyl)-6-(D-ribitylimino)-5,6-dihydrouracil + Iminoglycine + L-Methionine + 5'-Deoxyadenosine (R12161, EC 2.5.1.147). Catalysed by FO synthase: fbiC (B9N43_02535), fbiC (B9N43_10395), fbiC (B9N43_13410).
2) 5-Amino-5-(4-hydroxybenzyl)-6-(D-ribitylimino)-5,6-dihydrouracil => 7,8-Didemethyl-8-hydroxy-5-deazariboflavin. 5-Amino-5-(4-hydroxybenzyl)-6-(D-ribitylimino)-5,6-dihydrouracil + S-Adenosyl-L-methionine <=> 7,8-Didemethyl-8-hydroxy-5-deazariboflavin + Ammonia + L-Methionine + 5'-Deoxyadenosine (R12162, EC 4.3.1.32). Catalysed by FO synthase: fbiC.
3) New starting compound: (2S)-2-Phospholactate => (2S)-Lactyl-2-diphospho-5'-guanosine. (2S)-2-Phospholactate + GTP <=> (2S)-Lactyl-2-diphospho-5'-guanosine + Diphosphate (R09397, EC 2.7.7.68). Catalysed by 2-phospho-L-lactate/phosphoenolpyruvate guanylyltransferase: cofC (B9N43_02435), cofC (B9N43_13415).
4) (2S)-Lactyl-2-diphospho-5'-guanosine + 7,8-Didemethyl-8-hydroxy-5-deazariboflavin => Coenzyme F420-0. 7,8-Didemethyl-8-hydroxy-5-deazariboflavin + (2S)-Lactyl-2-diphospho-5'-guanosine <=> Coenzyme F420-0 + GMP (R09398, EC 2.7.8.28). Catalysed by LPPG:FO 2-phospho-L-lactate transferase: B9N43_13420.
5) Coenzyme F420-0 => Coenzyme F420-1. Coenzyme F420-0 + GTP + L-Glutamate <=> Coenzyme F420-1 + GDP + Orthophosphate (R09399, EC 6.3.2.31). Catalysed by coenzyme F420-0:L-glutamate ligase / coenzyme F420-1:gamma-L-glutamate ligase: cofE (B9N43_13425).
6) Coenzyme F420-1 => Coenzyme F420. Coenzyme F420-1 + GTP + L-Glutamate <=> Coenzyme F420 + GDP + Orthophosphate (R09400, EC 6.3.2.34). Catalysed by coenzyme F420-0:L-glutamate ligase / coenzyme F420-1:gamma-L-glutamate ligase: cofE.

Further reactions
Glycine => L-Serine. 5,10-Methylenetetrahydrofolate + Glycine + H2O <=> Tetrahydrofolate + L-Serine (R00945, EC 2.1.2.1). Catalysed by glycine hydroxymethyltransferase: glyA (B9N43_09610), glyA (B9N43_10330), glyA (B9N43_14530).
L-Serine => Hydroxypyruvate. L-Serine + Glyoxylate <=> Hydroxypyruvate + Glycine (R00588, EC 2.6.1.45). Catalysed by alanine-glyoxylate transaminase / serine-glyoxylate transaminase / serine-pyruvate transaminase: B9N43_12080.
5,10-Methylenetetrahydromethanopterin => 5-Methyl-5,6,7,8-tetrahydromethanopterin. 5,10-Methylenetetrahydromethanopterin + Reduced coenzyme F420 <=> 5-Methyl-5,6,7,8-tetrahydromethanopterin + Coenzyme F420 (R04464, EC 1.5.98.2). Catalysed by 5,10-methylenetetrahydromethanopterin reductase: B9N43_02520.
Acetate <=> Acetyl-CoA. ATP + Acetate + CoA <=> AMP + Diphosphate + Acetyl-CoA (R00235, EC 6.2.1.1). Catalysed by acetyl-CoA synthetase: acs (B9N43_01840).
Methylamine => 2-(Methylthio)ethanesulfonate. Methylamine + Coenzyme M <=> Ammonia + 2-(Methylthio)ethanesulfonate (R09998, EC 2.1.1.248). Catalysed by methylamine---corrinoid protein Co-methyltransferase: B9N43_10325.
D-Fructose 1,6-bisphosphate => D-Fructose 6-phosphate. D-Fructose 1,6-bisphosphate + H2O <=> D-Fructose 6-phosphate + Orthophosphate (R00762, EC 3.1.3.11). Catalysed by fructose-1,6-bisphosphatase I: B9N43_01405.
L-Serine => 5,10-Methylenetetrahydromethanopterin. L-Serine + 5,6,7,8-Tetrahydromethanopterin <=> 5,10-Methylenetetrahydromethanopterin + Glycine + H2O (R09099, EC 2.1.2.1). Catalysed by glycine hydroxymethyltransferase: glyA.
2-Phospho-D-glycerate <=> 3-Phospho-D-glycerate (R01518, EC 5.4.2.11). Catalysed by 2,3-bisphosphoglycerate-dependent phosphoglycerate mutase: gpmA (B9N43_10915).
Phosphoenolpyruvate => Enolpyruvoyl-2-diphospho-5'-guanosine. Phosphoenolpyruvate + GTP <=> Enolpyruvoyl-2-diphospho-5'-guanosine + Diphosphate (R12646, EC 2.7.7.105). Catalysed by 2-phospho-L-lactate/phosphoenolpyruvate guanylyltransferase: cofC.
Enolpyruvoyl-2-diphospho-5'-guanosine + 7,8-Didemethyl-8-hydroxy-5-deazariboflavin => Dehydro coenzyme F420-0. Enolpyruvoyl-2-diphospho-5'-guanosine + 7,8-Didemethyl-8-hydroxy-5-deazariboflavin <=> GMP + Dehydro coenzyme F420-0 (R12648, EC 2.7.8.28). Catalysed by LPPG:FO 2-phospho-L-lactate transferase: B9N43_13420.
Formate => CO2. Formate + NAD+ <=> H+ + CO2 + NADH (R00519, EC 1.17.1.9). Catalysed by formate dehydrogenase major subunit: fdnG (B9N43_05230); formate dehydrogenase iron-sulfur subunit: fdxH (B9N43_05225).
Acetyl-CoA => Pyruvate. 2 Reduced ferredoxin + Acetyl-CoA + CO2 + 2 H+ <=> 2 Oxidized ferredoxin + Pyruvate + CoA (R01196, EC 1.2.7.1). Catalysed by pyruvate ferredoxin oxidoreductase alpha subunit: porA (B9N43_01495).
